Galactose metabolism in Neokomagataea tanensis

Class: Carbohydrate metabolism. Proteins placed by automatic annotation (unreviewed entries).

Member: UDP-glucose 4-epimerase (EC 5.1.3.2). Genes: galE (D5366_08900, A0A4Y6VA28)
  UDP-alpha-D-glucose = UDP-alpha-D-galactose [RHEA:22168]
